Pathway: alpha-Linolenic acid metabolism - Streptomyces flavusporus
KEGG pathway sflu00592
Organism: Streptomyces flavusporus (Prokaryotes > Bacteria > Actinomycetota > Streptomyces)
The steps and any description are KEGG's general ones. This genome's genes are matched to them by orthology.
Only part of this genome's gene assignments is listed here.
Class: Metabolism > Lipid metabolism

Reactions:
3-Oxo-OPC8-CoA => OPC6-CoA. OPC6-CoA + Acetyl-CoA <=> CoA + 3-Oxo-OPC8-CoA (R07891, EC 2.3.1.16). Catalysed by acetyl-CoA acyltransferase: ACKTSN_11270, ACKTSN_32770, ACKTSN_34390, ACKTSN_39060, ACKTSN_45185.
3-Oxo-OPC6-CoA => OPC4-CoA. OPC4-CoA + Acetyl-CoA <=> CoA + 3-Oxo-OPC6-CoA (R07895, EC 2.3.1.16). Catalysed by acetyl-CoA acyltransferase: ACKTSN_11270, ACKTSN_32770, ACKTSN_34390, ACKTSN_39060, ACKTSN_45185.
3-Oxo-OPC4-CoA => (+)-7-Isojasmonic acid CoA. (+)-7-Isojasmonic acid CoA + Acetyl-CoA <=> CoA + 3-Oxo-OPC4-CoA (R07899, EC 2.3.1.16). Catalysed by acetyl-CoA acyltransferase: ACKTSN_11270, ACKTSN_32770, ACKTSN_34390, ACKTSN_39060, ACKTSN_45185.
